Malonyl-CoA biosynthesis in Vibrio parahaemolyticus RIMD 2210633

Class: Lipid metabolism. Proteins placed by automatic annotation (unreviewed entries).

Sub-pathway: malonyl-CoA from acetyl-CoA
Step 1 of 1: biotin carboxylase (EC 6.3.4.14). Genes: VP2881 (Q87KU4)
  N(6)-biotinyl-L-lysyl-[protein] + hydrogencarbonate + ATP = N(6)-carboxybiotinyl-L-lysyl-[protein] + ADP + phosphate + H(+) [RHEA:13501]
